Oxidative Phosphorylation in Saprospira grandis str Lewin
Subsystem of EMBL GEMs Saprospira grandis str Lewin, a genome-scale metabolic model of Saprospira grandis str Lewin. It holds 11 reactions and 9 genes.
The model file names no subsystems; reactions are grouped by the subsystem or pathway that their identifiers have in BiGG, VMH, KEGG or MetaCyc, so a group may be only a fragment of its pathway.

1. Glycerol-3-phosphate dehydrogenase (ubiquinone-8)
   Glycerol 3-phosphate + Ubiquinone-8 -> Dihydroxyacetone phosphate + Ubiquinol-8  (cytosol)
   Genes: WP_015694397.1

2. NADPH Quinone Reductase (Ubiquinone-8)
   H+ + Nicotinamide adenine dinucleotide phosphate - reduced + Ubiquinone-8 -> Nicotinamide adenine dinucleotide phosphate + Ubiquinol-8  (cytosol)
   Genes: WP_014373137.1

3. Nitrite Reductase (NADH), EC 1.7.1.4
   5 H+ + 3 Nicotinamide adenine dinucleotide - reduced + Nitrite -> 2 H2O + 3 Nicotinamide adenine dinucleotide + Ammonium  (cytosol)

4. Thioredoxin reductase (NADPH), EC 1.8.1.9
   H+ + Nicotinamide adenine dinucleotide phosphate - reduced + Oxidized thioredoxin -> Nicotinamide adenine dinucleotide phosphate + Reduced thioredoxin  (cytosol)
   Genes: WP_014373347.1 or WP_015691199.1 or WP_015691857.1 or WP_015693270.1 or WP_081477713.1 or (WP_014373347.1 and WP_015693270.1) or (WP_015692484.1 and WP_015693270.1) or (WP_015693270.1 and WP_015693428.1)

5. Dimethyl sulfoxide reductase (Menaquinol 8)
   Menaquinol 8 [cytosol] + Dimethyl sulfoxide [extracellular space] -> Menaquinone 8 [cytosol] + Dimethyl sulfide [extracellular space] + H2O [extracellular space]

6. Formate Dehydrogenase (menaquinone-8: 2 protons), EC 1.2.2.1
   Formate [cytosol] + 3 H+ [cytosol] + Menaquinone 8 [cytosol] -> CO2 [cytosol] + Menaquinol 8 [cytosol] + 2 H+ [extracellular space]

7. Glycerol-3-phosphate dehydrogenase (menaquinone-8)
   Glycerol 3-phosphate + Menaquinone 8 -> Dihydroxyacetone phosphate + Menaquinol 8  (cytosol)
   Genes: WP_015694397.1

8. NADPH Quinone Reductase (Menaquinone-8)
   H+ + Menaquinone 8 + Nicotinamide adenine dinucleotide phosphate - reduced -> Menaquinol 8 + Nicotinamide adenine dinucleotide phosphate  (cytosol)
   Genes: WP_014373137.1

9. Dimethyl sulfoxide reductase (Demethylmenaquinol 8)
   2-Demethylmenaquinol 8 [cytosol] + Dimethyl sulfoxide [extracellular space] -> 2-Demethylmenaquinone 8 [cytosol] + Dimethyl sulfide [extracellular space] + H2O [extracellular space]

10. Glycerol-3-phosphate dehydrogenase (demethylmenaquinone-8), EC 1.1.99.5
   2-Demethylmenaquinone 8 + Glycerol 3-phosphate -> 2-Demethylmenaquinol 8 + Dihydroxyacetone phosphate  (cytosol)
   Genes: WP_015694397.1

11. NADPH Quinone Reductase (2-Demethylmenaquinone-8)
   2-Demethylmenaquinone 8 + H+ + Nicotinamide adenine dinucleotide phosphate - reduced -> 2-Demethylmenaquinol 8 + Nicotinamide adenine dinucleotide phosphate  (cytosol)
   Genes: WP_014373137.1

Genes: WP_015694397.1, WP_014373137.1, WP_014373347.1, WP_015691199.1, WP_015691857.1, WP_015693270.1, WP_081477713.1, WP_015692484.1, WP_015693428.1